AMP biosynthesis via salvage pathway in Phocicoccus schoeneichii

Class: Purine metabolism. Proteins placed by automatic annotation (unreviewed entries).

Sub-pathway: AMP from ADP
Step 1 of 1: adenylate kinase (EC 2.7.4.3). Genes: adk (JEOSCH030_00782, A0A6V7RBT1)
  AMP + ATP = 2 ADP [RHEA:12973]

Sub-pathway: AMP from adenine
Step 1 of 1: adenine phosphoribosyltransferase (EC 2.4.2.7). Genes: apt (JEOSCH030_01120, A0A6V7RH72)
  AMP + diphosphate = 5-phospho-alpha-D-ribose 1-diphosphate + adenine [RHEA:16609]
